Organism: Streptomonospora litoralis. Proteins placed by automatic annotation (unreviewed entries).

Member: molybdopterin molybdotransferase (EC 2.10.1.1). Genes: moeA1 (EKD16_15390, A0A4P6Q2R6), moeA2 (EKD16_20505, A0A4P6Q8N4)
  adenylyl-molybdopterin + molybdate = Mo-molybdopterin + AMP + H(+) [RHEA:35047]
Member: GTP 3',8-cyclase (EC 4.1.99.22). Genes: moaA (EKD16_11520, A0A4P6Q5N1)
  GTP + AH2 + S-adenosyl-L-methionine = (8S)-3',8-cyclo-7,8-dihydroguanosine 5'-triphosphate + 5'-deoxyadenosine + L-methionine + A + H(+) [RHEA:49576]
Member: cyclic pyranopterin monophosphate synthase (EC 4.6.1.17). Genes: moaC2 (EKD16_20500, A0A4P6Q6B9)
  (8S)-3',8-cyclo-7,8-dihydroguanosine 5'-triphosphate = cyclic pyranopterin phosphate + diphosphate [RHEA:49580]

Pathway: molybdopterin biosynthesis (cofactor biosynthesis) in Streptomonospora litoralis.
